UQCC3: predicted functional interactions
Reactome functional interaction network. Organism: Homo sapiens.

UQCC3 has a predicted functional interaction (classifier score) with APOO (0.89).